Organism: Rhizobium metallidurans. Proteins placed by automatic annotation (unreviewed entries).

Sub-pathway: isocitrate from oxaloacetate
Step 1 of 2: citrate synthase (unknown stereospecificity) (EC 2.3.3.16); citrate (Si)-synthase (EC 2.3.3.1). Genes: GGQ67_002154 (A0A7W6GAC8)
  oxaloacetate + acetyl-CoA + H2O = citrate + CoA + H(+) [RHEA:16845]
Step 2 of 2: aconitate hydratase (EC 4.2.1.3); 2-methylisocitrate dehydratase (EC 4.2.1.99). Genes: GGQ67_004953 (A0A7W6GDT7)
  citrate = D-threo-isocitrate [RHEA:10336]
  (2S,3R)-3-hydroxybutane-1,2,3-tricarboxylate = 2-methyl-cis-aconitate + H2O [RHEA:17941]

Sub-pathway: succinate from succinyl-CoA (ligase route)
Step 1 of 1: succinate--CoA ligase (ADP-forming) (EC 6.2.1.5); succinate--CoA ligase (GDP-forming) (EC 6.2.1.4). Genes: sucD (GGQ67_004572, A0A7W6GDH4)
  succinate + ATP + CoA = succinyl-CoA + ADP + phosphate [RHEA:17661]
  GTP + succinate + CoA = succinyl-CoA + GDP + phosphate [RHEA:22120]
Step 1 of 1: succinate--CoA ligase (ADP-forming) (EC 6.2.1.5); succinate--CoA ligase (GDP-forming) (EC 6.2.1.4); malate--CoA ligase (EC 6.2.1.9). Genes: sucC (GGQ67_004573, A0A7W6GDA9)
  succinate + ATP + CoA = succinyl-CoA + ADP + phosphate [RHEA:17661]
  GTP + succinate + CoA = succinyl-CoA + GDP + phosphate [RHEA:22120]
  (S)-malate + ATP + CoA = (S)-malyl-CoA + ADP + phosphate [RHEA:26193]

Sub-pathway: fumarate from succinate (eukaryal route)
Step 1 of 1: succinate dehydrogenase (EC 1.3.5.1). Genes: GGQ67_004580 (A0A7W6CTI5), GGQ67_004577 (A0A7W6CVC0)
  a quinone + succinate = fumarate + a quinol [RHEA:40523]

Sub-pathway: (S)-malate from fumarate
Step 1 of 1: fumarate hydratase (EC 4.2.1.2). Genes: fumC (GGQ67_000790, A0A7W6CLE1)
  (S)-malate = fumarate + H2O [RHEA:12460]

Not placed at a step:
Other members. Genes: GGQ67_004581 (A0A7W6CXG4)

Pathway: tricarboxylic acid cycle (carbohydrate metabolism) in Rhizobium metallidurans.
